# Coenzyme metabolism > tetrapyrrole biosynthesis > protoporphyrin IX formation > coproporphyrinogen III oxidase activities

Organism: Lotus japonicus
Source: MapMan bin assignment (MapMan store resource 543)

Coenzyme metabolism > tetrapyrrole biosynthesis > protoporphyrin IX formation > coproporphyrinogen III oxidase activities > oxygen-dependent coproporphyrinogen III oxidase (HemF) (2):
lotjagi1g1v0003900, lotjagi3g1v0025400

Coenzyme metabolism > tetrapyrrole biosynthesis > protoporphyrin IX formation > coproporphyrinogen III oxidase activities > oxygen-independent coproporphyrinogen III oxidase (HemN) (1):
lotjagi1g1v0234800

Identifier: 7.12.4.2
Parent bin: Coenzyme metabolism > tetrapyrrole biosynthesis > protoporphyrin IX formation
Child terms with annotated genes: Coenzyme metabolism > tetrapyrrole biosynthesis > protoporphyrin IX formation > coproporphyrinogen III oxidase activities > oxygen-dependent coproporphyrinogen III oxidase (HemF) (2); Coenzyme metabolism > tetrapyrrole biosynthesis > protoporphyrin IX formation > coproporphyrinogen III oxidase activities > oxygen-independent coproporphyrinogen III oxidase (HemN) (1)
